Organism: Lonicera japonica
Source: MapMan bin assignment (PLAZA 5.0)

Genes assigned to this bin (3):
- Lj5A219T45
- Lj7C99T13
- Lj9A328T39

MapMan bin: Chromatin organisation > post-translational histone modification > histone lysine methylation > class-I histone methyltransferase activities > PRC2 histone methylation complex > associated protein factors > PRC2-recruiting factor (TRB)
Identifier: 12.3.3.2.1.2.1
Parent bin: Chromatin organisation > post-translational histone modification > histone lysine methylation > class-I histone methyltransferase activities > PRC2 histone methylation complex > associated protein factors
